# Glycerolipid metabolism - Cupriavidus oxalaticus
KEGG pathway cox00561
Organism: Cupriavidus oxalaticus (Prokaryotes > Bacteria > Betaproteobacteria > Cupriavidus)
Genes are placed on KEGG's reference pathway by orthology. The organism may not use every step.
Class: Metabolism > Lipid metabolism

## Reactions
* 1-Acyl-sn-glycerol 3-phosphate => Phosphatidate. Phosphatidate + CoA <=> 1-Acyl-sn-glycerol 3-phosphate + Acyl-CoA (R02241, EC 2.3.1.51). Catalysed by 1-acyl-sn-glycerol-3-phosphate acyltransferase: E0W60_13165, E0W60_23675.
* Glycerol => sn-Glycerol 3-phosphate. ATP + Glycerol <=> ADP + sn-Glycerol 3-phosphate (R00847, EC 2.7.1.30). Catalysed by glycerol kinase: glpK (E0W60_21900).
* Acyl phosphate + sn-Glycerol 3-phosphate => 1-Acyl-sn-glycerol 3-phosphate. Acyl phosphate + sn-Glycerol 3-phosphate <=> 1-Acyl-sn-glycerol 3-phosphate + Orthophosphate (R12241, EC 2.3.1.275). Catalysed by acyl phosphate:glycerol-3-phosphate acyltransferase: plsY (E0W60_13565).
* 1,2-Diacyl-sn-glycerol => Phosphatidate. ATP + 1,2-Diacyl-sn-glycerol <=> ADP + Phosphatidate (R02240, EC 2.7.1.107). Catalysed by diacylglycerol kinase (ATP): E0W60_15355.
* 1,2-Diacyl-sn-glycerol => 1,2-Diacyl-3-alpha-D-glucosyl-sn-glycerol. UDP-glucose + 1,2-Diacyl-sn-glycerol <=> UDP + 1,2-Diacyl-3-alpha-D-glucosyl-sn-glycerol (R10850, EC 2.4.1.337). Catalysed by 1,2-diacylglycerol 3-alpha-glucosyltransferase/glucuronosyltransferase: E0W60_15360.
* Glycerol <=> Glycerone. Glycerol + NAD+ <=> Glycerone + NADH + H+ (R01034, EC 1.1.1.6). Catalysed by glycerol dehydrogenase: E0W60_31730.
* D-Glyceraldehyde <=> D-Glycerate. D-Glyceraldehyde + NAD+ + H2O <=> D-Glycerate + NADH + H+ (R01752, EC 1.2.1.3). Catalysed by aldehyde dehydrogenase (NAD+): E0W60_28670, E0W60_19355, E0W60_30555, E0W60_33335, E0W60_33445, E0W60_14235, E0W60_01765.
* D-Glycerate => 2-Phospho-D-glycerate. D-Glycerate + ATP <=> 2-Phospho-D-glycerate + ADP (R08572, EC 2.7.1.165). Catalysed by glycerate 2-kinase: E0W60_07555, E0W60_12955, E0W60_27170.
* Acyl-[acyl-carrier protein] => Acyl phosphate. Acyl-[acyl-carrier protein] + Orthophosphate <=> Acyl phosphate + Acyl-carrier protein (R12240, EC 2.3.1.274). Catalysed by phosphate acyltransferase: plsX (E0W60_22185).
